Organism: Natrarchaeobaculum sulfurireducens. Proteins placed by automatic annotation (unreviewed entries).

Member: diphthine synthase (EC 2.1.1.98). Genes: dphB (AArcMg_0796, A0A346PMS2)
  2-[(3S)-amino-3-carboxypropyl]-L-histidyl-[translation elongation factor 2] + 3 S-adenosyl-L-methionine = diphthine-[translation elongation factor 2] + 3 S-adenosyl-L-homocysteine + 3 H(+) [RHEA:36415]
Member: 2-(3-amino-3-carboxypropyl)histidine synthase (EC 2.5.1.108). Genes: AArcMg_1894 (A0A346PQV6)
  L-histidyl-[translation elongation factor 2] + S-adenosyl-L-methionine = 2-[(3S)-amino-3-carboxypropyl]-L-histidyl-[translation elongation factor 2] + S-methyl-5'-thioadenosine + H(+) [RHEA:36783]

Pathway: peptidyl-diphthamide biosynthesis (protein modification) in Natrarchaeobaculum sulfurireducens.
